Fatty acid beta-oxidation in Polaromonas vacuolata

Class: Lipid metabolism. Proteins placed by automatic annotation (unreviewed entries).

Member: 3-hydroxyacyl-CoA dehydrogenase (EC 1.1.1.35). Genes: fadB (HC248_01774, A0A6H2H9B5), fadN (HC248_02873, A0A6H2HD84)
  a (3S)-3-hydroxyacyl-CoA + NAD(+) = a 3-oxoacyl-CoA + NADH + H(+) [RHEA:22432]
